Lipopolysaccharide biosynthesis - Acidithiobacillus sp. YTS05
KEGG pathway aciy00540
Organism: Acidithiobacillus sp. YTS05 (Prokaryotes > Bacteria > other Pseudomonadota > Acidithiobacillus)
Genes are placed on KEGG's reference pathway by orthology. The organism may not use every step.
Class: Metabolism > Glycan biosynthesis and metabolism

Lipopolysaccharide (LPS) is the major component of the outer membrane of Gram-negative bacteria consisting of three domains: a hydrophobic anchor called lipid A, a non-repeating core oligosaccharide (OS) and a repetitive glycan polymer called O-antigen or O-polysaccharide (O-PS). The enzymes for the biosynthesis of lipid A are well conserved among Gram-negative bacterial species. The core OS connecting lipid A with O-antigen is divided into inner and outer parts. Five core types, K-12 and R1-R4, are identified in Escherichia coli, with the common inner part composed of Kdo (ketodeoxyoctulosonic acid) and Hep (heptose) residues and the outer part made of various sugar residues. O-antigen is the most variable part used for serotyping of pathogenic Escherichia coli, where about 170 types are known. All three domains are involved in toxicity, pathogenicity, antimicrobial resistance and other activities.

KDO2-lipid A biosynthesis, Raetz pathway, LpxL-LpxM type (module M00060, partly present):
1) UDP-N-acetyl-alpha-D-glucosamine => UDP-3-O-(3-hydroxytetradecanoyl)-N-acetylglucosamine. (3R)-3-Hydroxytetradecanoyl-[acyl-carrier protein] + UDP-N-acetyl-alpha-D-glucosamine <=> Acyl-carrier protein + UDP-3-O-(3-hydroxytetradecanoyl)-N-acetylglucosamine (R04567, EC 2.3.1.129). Catalysed by UDP-N-acetylglucosamine acyltransferase: lpxA (MQE22_07355).
2) UDP-3-O-(3-hydroxytetradecanoyl)-N-acetylglucosamine => UDP-3-O-(3-hydroxytetradecanoyl)-D-glucosamine. UDP-3-O-(3-hydroxytetradecanoyl)-N-acetylglucosamine + H2O <=> UDP-3-O-(3-hydroxytetradecanoyl)-D-glucosamine + Acetate (R04587, EC 3.5.1.108). Catalysed by UDP-3-O-[3-hydroxymyristoyl] N-acetylglucosamine deacetylase: lpxC (MQE22_11435).
3) UDP-3-O-(3-hydroxytetradecanoyl)-D-glucosamine => UDP-2,3-bis(3-hydroxytetradecanoyl)glucosamine. UDP-3-O-(3-hydroxytetradecanoyl)-D-glucosamine + (3R)-3-Hydroxytetradecanoyl-[acyl-carrier protein] <=> UDP-2,3-bis(3-hydroxytetradecanoyl)glucosamine + Acyl-carrier protein (R04550, EC 2.3.1.191). Catalysed by UDP-3-O-[3-hydroxymyristoyl] glucosamine N-acyltransferase: lpxD (MQE22_07365).
4) UDP-2,3-bis(3-hydroxytetradecanoyl)glucosamine => Lipid X. Reaction R04549. No gene is listed for this step.
5) UDP-2,3-bis(3-hydroxytetradecanoyl)glucosamine + Lipid X => Lipid A disaccharide. Reaction R04606. No gene is listed for this step.
6) Lipid A disaccharide => 2,3,2'3'-Tetrakis(3-hydroxytetradecanoyl)-D-glucosaminyl-1,6-beta-D-glucosamine 1,4'-bisphosphate. ATP + Lipid A disaccharide <=> ADP + 2,3,2'3'-Tetrakis(3-hydroxytetradecanoyl)-D-glucosaminyl-1,6-beta-D-glucosamine 1,4'-bisphosphate (R04657, EC 2.7.1.130). Catalysed by tetraacyldisaccharide 4'-kinase: lpxK (MQE22_01160).
7) 2,3,2'3'-Tetrakis(3-hydroxytetradecanoyl)-D-glucosaminyl-1,6-beta-D-glucosamine 1,4'-bisphosphate => 3-Deoxy-D-manno-octulosonyl-lipid IV(A). 2,3,2'3'-Tetrakis(3-hydroxytetradecanoyl)-D-glucosaminyl-1,6-beta-D-glucosamine 1,4'-bisphosphate + CMP-3-deoxy-D-manno-octulosonate <=> 3-Deoxy-D-manno-octulosonyl-lipid IV(A) + CMP (R04658, EC 2.4.99.12). Catalysed by 3-deoxy-D-manno-octulosonic-acid transferase: MQE22_11365.
8) 3-Deoxy-D-manno-octulosonyl-lipid IV(A) => KDO2-lipid IVA. 3-Deoxy-D-manno-octulosonyl-lipid IV(A) + CMP-3-deoxy-D-manno-octulosonate <=> KDO2-lipid IVA + CMP (R05074, EC 2.4.99.13). Catalysed by 3-deoxy-D-manno-octulosonic-acid transferase: MQE22_11365.
9) KDO2-lipid IVA => Lauroyl-KDO2-lipid IV(A). Reaction R05146. No gene is listed for this step.
10) Lauroyl-KDO2-lipid IV(A) => KDO2-lipid A. Reaction R05075. No gene is listed for this step.

Further reactions:
* 3-Deoxy-D-manno-octulosonyl-lipid IV(A) + CMP-3-deoxy-D-manno-octulosonate <=> Di[3-deoxy-D-manno-octulosonyl]-lipid IV(A) + CMP (R06285, EC 2.4.99.13). Catalysed by 3-deoxy-D-manno-octulosonic-acid transferase: MQE22_11365.

Other genes on the map:
* waaC (MQE22_11375): lipopolysaccharide heptosyltransferase I [K02841; EC 2.4.99.23]
* waaF (MQE22_12735): lipopolysaccharide heptosyltransferase II [K02843; EC 2.4.99.24]
